Selenocysteinyl-tRNA(Sec) biosynthesis in Vannielia litorea

Class: Aminoacyl-tRNA biosynthesis. Proteins placed by automatic annotation (unreviewed entries).

Sub-pathway: L-seryl-tRNA(Sec) from L-serine and tRNA(Sec)
Step 1 of 1: serine--tRNA ligase (EC 6.1.1.11). Genes: serS (SAMN05444002_1803, A0A1N6FN43)
  tRNA(Sec) + L-serine + ATP = L-seryl-tRNA(Sec) + AMP + diphosphate + H(+) [RHEA:42580]
  tRNA(Ser) + L-serine + ATP = L-seryl-tRNA(Ser) + AMP + diphosphate + H(+) [RHEA:12292]
